One subsystem of Gut microbiome atlas model msp_1095, a genome-scale metabolic model of unclassified Candidatus Gastranaerophilales (metagenomic species pangenome msp_1095): 16 reactions.
The model file names no subsystems; reactions are grouped by the subsystem or pathway that their identifiers have in BiGG, VMH, KEGG or MetaCyc, so a group may be only a fragment of its pathway.

1. L-Tyrosine:tRNA(Tyr) ligase (AMP-forming), EC 6.1.1.1
   ATP + H+ + L-Tyrosine + tRNA(Tyr) => PPi + AMP + L-Tyrosyl-tRNA(Tyr)  (cytosol)

2. L-Alanine:tRNA(Ala) ligase (AMP-forming), EC 6.1.1.7
   ATP + L-Alanine + H+ + tRNA(Ala) => PPi + AMP + L-Alanyl-tRNA  (cytosol)

3. L-Arginine:tRNA(Arg) ligase (AMP-forming), EC 6.1.1.19
   ATP + L-Arginine + H+ + tRNA(Arg) => PPi + AMP + L-Arginyl-tRNA  (cytosol)

4. L-Cysteine:tRNA(Cys) ligase (AMP-forming), EC 6.1.1.16
   ATP + H+ + L-Cysteine + tRNA(Cys) => PPi + AMP + L-Cysteinyl-tRNA(Cys)  (cytosol)

5. Glycine:tRNA(Gly) ligase (AMP-forming), EC 6.1.1.14
   ATP + Glycine + H+ + tRNA(Gly) => PPi + AMP + Glycyl-tRNA(Gly)  (cytosol)

6. L-Histidine:tRNA(His) ligase (AMP-forming), EC 6.1.1.21
   ATP + H+ + L-Histidine + tRNA(His) => PPi + AMP + L-Histidyl-tRNA(His)  (cytosol)

7. L-Isoleucine:tRNA(Ile) ligase (AMP-forming), EC 6.1.1.5
   ATP + H+ + L-Isoleucine + tRNA(Ile) => PPi + AMP + L-Isoleucyl-tRNA(Ile)  (cytosol)

8. L-Leucine:tRNA(Leu) ligase (AMP-forming), EC 6.1.1.4
   ATP + H+ + L-Leucine + tRNA(Leu) => PPi + AMP + L-Leucyl-tRNA  (cytosol)

9. L-Methionine:tRNAMet ligase (AMP-forming), EC 6.1.1.10
   ATP + L-Methionine + H+ + tRNA(Met) => PPi + AMP + L-Methionyl-tRNA  (cytosol)

10. L-Phenylalanine:tRNA(Ala) ligase (AMP-forming), EC 6.1.1.20
   ATP + L-Phenylalanine + H+ + tRNA(Phe) => PPi + AMP + L-Phenylalanyl-tRNA(Phe)  (cytosol)

11. L-Proline:tRNA(Pro) ligase (AMP-forming), EC 6.1.1.15
   ATP + H+ + L-Proline + tRNA(Pro) => PPi + AMP + L-Prolyl-tRNA(Pro)  (cytosol)

12. L-Serine:tRNA(Ser) ligase (AMP-forming), EC 6.1.1.11
   ATP + L-Serine + tRNA(Ser) => PPi + AMP + L-Seryl-tRNA(Ser)  (cytosol)

13. L-Threonine:tRNA(Thr) ligase (AMP-forming), EC 6.1.1.3
   ATP + L-Threonine + tRNA(Thr) => PPi + AMP + L-Threonyl-tRNA(Thr)  (cytosol)

14. L-Tryptophan -tRNA(Trp) ligase (AMP-forming), EC 6.1.1.2
   ATP + L-Tryptophan + H+ + tRNA(Trp) => PPi + AMP + L-Tryptophanyl-tRNA(Trp)  (cytosol)

15. L-Valine:tRNAVal ligase (AMP-forming), EC 6.1.1.9
   ATP + H+ + L-Valine + tRNA(Val) => PPi + AMP + L-Valyl-tRNA(Val)  (cytosol)

16. L-Aspartate:tRNA(Asp) ligase (AMP-forming), EC 6.1.1.12, 6.1.1.23
   ATP + L-Aspartate + H+ + tRNA(Asp) => PPi + AMP + L-Aspartyl-tRNA(Asp)  (cytosol)

Subsystem: Aminoacyl-tRNA biosynthesis